# Cell cycle organisation > mitosis and meiosis > meiotic recombination > meiotic crossover > class I interference-sensitive crossover pathway

Organism: Trifolium pratense
Source: MapMan bin assignment (PLAZA 5.0)

Cell cycle organisation > mitosis and meiosis > meiotic recombination > meiotic crossover > class I interference-sensitive crossover pathway > DNA helicase (RCK/MER3) (1):
TPR.G26936

Cell cycle organisation > mitosis and meiosis > meiotic recombination > meiotic crossover > class I interference-sensitive crossover pathway > MSH4-MSH5 Holliday junction stabilizing heterodimer (2):
- TPR.G1199
- TPR.G18117

Cell cycle organisation > mitosis and meiosis > meiotic recombination > meiotic crossover > class I interference-sensitive crossover pathway > transverse filament protein of synaptonemal complex (ZYP1/ZIP1) (3):
TPR.G7904, TPR.G7886, TPR.G16752

Cell cycle organisation > mitosis and meiosis > meiotic recombination > meiotic crossover > class I interference-sensitive crossover pathway > SHOC1-PTD heterodimer (2):
- TPR.G10740
- TPR.G29429

Cell cycle organisation > mitosis and meiosis > meiotic recombination > meiotic crossover > class I interference-sensitive crossover pathway > accessory protein (SPO22/ZIP4) (1):
- TPR.G35843

Cell cycle organisation > mitosis and meiosis > meiotic recombination > meiotic crossover > class I interference-sensitive crossover pathway > double Holliday junction resolving protein (MLH3) (1):
TPR.G33889

Cell cycle organisation > mitosis and meiosis > meiotic recombination > meiotic crossover > class I interference-sensitive crossover pathway > pachytene checkpoint protein (PCH2/CRC1) (1):
- TPR.G25676

Cell cycle organisation > mitosis and meiosis > meiotic recombination > meiotic crossover > class I interference-sensitive crossover pathway > accessory protein (HEI10/ZIP3) (1):
TPR.G16482

Cell cycle organisation > mitosis and meiosis > meiotic recombination > meiotic crossover > class I interference-sensitive crossover pathway > accessory protein (BVF1) (1):
- TPR.G6147

Identifier: 13.3.5.5.1
Parent bin: Cell cycle organisation > mitosis and meiosis > meiotic recombination > meiotic crossover
Child terms with annotated genes: Cell cycle organisation > mitosis and meiosis > meiotic recombination > meiotic crossover > class I interference-sensitive crossover pathway > DNA helicase (RCK/MER3) (1); Cell cycle organisation > mitosis and meiosis > meiotic recombination > meiotic crossover > class I interference-sensitive crossover pathway > MSH4-MSH5 Holliday junction stabilizing heterodimer (2); Cell cycle organisation > mitosis and meiosis > meiotic recombination > meiotic crossover > class I interference-sensitive crossover pathway > transverse filament protein of synaptonemal complex (ZYP1/ZIP1) (3); Cell cycle organisation > mitosis and meiosis > meiotic recombination > meiotic crossover > class I interference-sensitive crossover pathway > SHOC1-PTD heterodimer (2); Cell cycle organisation > mitosis and meiosis > meiotic recombination > meiotic crossover > class I interference-sensitive crossover pathway > accessory protein (SPO22/ZIP4) (1); Cell cycle organisation > mitosis and meiosis > meiotic recombination > meiotic crossover > class I interference-sensitive crossover pathway > double Holliday junction resolving protein (MLH3) (1); Cell cycle organisation > mitosis and meiosis > meiotic recombination > meiotic crossover > class I interference-sensitive crossover pathway > pachytene checkpoint protein (PCH2/CRC1) (1); Cell cycle organisation > mitosis and meiosis > meiotic recombination > meiotic crossover > class I interference-sensitive crossover pathway > accessory protein (HEI10/ZIP3) (1); Cell cycle organisation > mitosis and meiosis > meiotic recombination > meiotic crossover > class I interference-sensitive crossover pathway > accessory protein (BVF1) (1)
